One subsystem of EMBL GEMs Fulvimarina manganoxydans CGMCC 1 10972, a genome-scale metabolic model of Fulvimarina manganoxydans CGMCC 1 10972: 3 reactions and 1 gene.
The model file names no subsystems; reactions are grouped by the subsystem or pathway that their identifiers have in BiGG, VMH, KEGG or MetaCyc, so a group may be only a fragment of its pathway.

reaction | equation | compartment | EC | gene rule | PMID
FMN reductase  NADPH dependent | FMN + H+ + Nicotinamide adenine dinucleotide phosphate - reduced -> Nicotinamide adenine dinucleotide phosphate + Flavin mononucleotide reduced | cytosol | - | - | -
Menauinol oxidase  72 protons | 4 H+ [cytosol] + 0.5 O2 [cytosol] + Menaquinol 7 [cytosol] -> H2O [cytosol] + 4 H+ [extracellular space] + Menaquinone 7 [cytosol] | several | - | - | -
NADH dehydrogenase  Menaquinone 7  no proton | H+ + Nicotinamide adenine dinucleotide - reduced + Menaquinone 7 -> Nicotinamide adenine dinucleotide + Menaquinol 7 | cytosol | - | WP_084410232.1 | -

Subsystem: Membrane bioenergetics